EMBL GEMs Clostridium neonatale LCDC no 99 A 005: Methylglyoxal Metabolism
Organism: Clostridium neonatale LCDC no 99 A 005
6 reactions and 11 genes.
The model file names no subsystems; reactions are grouped by the subsystem or pathway that their identifiers have in BiGG, VMH, KEGG or MetaCyc, so a group may be only a fragment of its pathway.

1. Methylglyoxal synthase, EC 4.2.3.3
   Dihydroxyacetone phosphate => Methylglyoxal + Phosphate  (cytosol)
   Genes: CNEONATNEC86_RS04360 or mgsA (can also be spontaneous)

2. Aldose reductase (methylglyoxal), EC 1.1.1.-
   H+ + Methylglyoxal + NADPH => Acetol + NADP+  (cytosol)
   Genes: WP_058294491.1 or WP_058296536.1

3. D-Lactaldehyde:NAD+ 1-oxidoreductase, EC 1.1.1.79
   H+ + Methylglyoxal + NADH => D-Lactaldehyde + NAD+  (cytosol)
   Genes: WP_058294182.1 or WP_058295383.1

4. Lacaldehyde reductase (R-propane-1,2-diol forming), EC 1.1.1.77
   H+ + D-Lactaldehyde + NADH <=> (R)-Propane-1,2-diol + NAD+  (cytosol)
   Genes: WP_058293958.1

5. Lactoylglutathione lyase, EC 4.4.1.5
   Reduced glutathione + Methylglyoxal => (R)-S-Lactoylglutathione  (cytosol)
   Genes: WP_058295877.1 or gloA

6. Hydroxyacylglutathione hydrolase, EC 3.1.2.6
   H2O + (R)-S-Lactoylglutathione => Reduced glutathione + H+ + D-Lactate  (cytosol)
   Genes: WP_058294798.1 or WP_058296591.1

Genes: WP_058294491.1, WP_058296536.1, WP_058294798.1, WP_058296591.1, WP_058294182.1, WP_058295383.1, WP_058293958.1, WP_058295877.1, gloA, CNEONATNEC86_RS04360, mgsA